Protein homeostasis > ubiquitin-proteasome system > N-degron pathways > Ac/N-degron pathway > Doa10 E3 ubiquitin ligase complex > E3 ubiquitin ligase component Doa10
Quercus lobata, MapMan bin assignment (PLAZA 5.0)

Identifier: 19.2.1.1.1.1
Parent bin: Protein homeostasis > ubiquitin-proteasome system > N-degron pathways > Ac/N-degron pathway > Doa10 E3 ubiquitin ligase complex

Genes assigned to this bin (1):
- CER9 (RING/U-box superfamily protein)
